A KEGG organism pathway
Organism: Janthinobacterium agaricidamnosum (Prokaryotes > Bacteria > Betaproteobacteria > Janthinobacterium)
Genes are placed on KEGG's reference pathway by orthology. The organism may not use every step.

Reaction sequence 1 (genes listed for only part of it)
Step 1: D-Glyceraldehyde 3-phosphate + Pyruvate <=> 1-Deoxy-D-xylulose 5-phosphate. Pyruvate + D-Glyceraldehyde 3-phosphate <=> 1-Deoxy-D-xylulose 5-phosphate + CO2 (R05636, EC 2.2.1.7). Catalysed by 1-deoxy-D-xylulose-5-phosphate synthase: dxs (GJA_4555).
Step 2: 1-Deoxy-D-xylulose 5-phosphate => 2-C-Methyl-D-erythritol 4-phosphate. 2-C-Methyl-D-erythritol 4-phosphate + NADP+ <=> 1-Deoxy-D-xylulose 5-phosphate + NADPH + H+ (R05688, EC 1.1.1.267). Catalysed by 1-deoxy-D-xylulose-5-phosphate reductoisomerase: dxr (GJA_2795).
Step 3: 2-C-Methyl-D-erythritol 4-phosphate => 4-(Cytidine 5'-diphospho)-2-C-methyl-D-erythritol. 2-C-Methyl-D-erythritol 4-phosphate + CTP <=> 4-(Cytidine 5'-diphospho)-2-C-methyl-D-erythritol + Diphosphate (R05633, EC 2.7.7.60). Catalysed by 2-C-methyl-D-erythritol 4-phosphate cytidylyltransferase: ispD (GJA_3329).
Step 4: 4-(Cytidine 5'-diphospho)-2-C-methyl-D-erythritol => 2-Phospho-4-(cytidine 5'-diphospho)-2-C-methyl-D-erythritol. 4-(Cytidine 5'-diphospho)-2-C-methyl-D-erythritol + ATP <=> 2-Phospho-4-(cytidine 5'-diphospho)-2-C-methyl-D-erythritol + ADP (R05634, EC 2.7.1.148). Catalysed by 4-diphosphocytidyl-2-C-methyl-D-erythritol kinase: ispE (GJA_4888).
Step 5: 2-Phospho-4-(cytidine 5'-diphospho)-2-C-methyl-D-erythritol => 2-C-Methyl-D-erythritol 2,4-cyclodiphosphate. 2-Phospho-4-(cytidine 5'-diphospho)-2-C-methyl-D-erythritol <=> 2-C-Methyl-D-erythritol 2,4-cyclodiphosphate + CMP (R05637, EC 4.6.1.12). Catalysed by 2-C-methyl-D-erythritol 2,4-cyclodiphosphate synthase: ispF (GJA_3328).
Step 6: 2-C-Methyl-D-erythritol 2,4-cyclodiphosphate => 1-Hydroxy-2-methyl-2-butenyl 4-diphosphate. 2-C-Methyl-D-erythritol 2,4-cyclodiphosphate + 2 Reduced ferredoxin <=> 1-Hydroxy-2-methyl-2-butenyl 4-diphosphate + H2O + 2 Oxidized ferredoxin (R08689, EC 1.17.7.1). Catalysed by (E)-4-hydroxy-3-methylbut-2-enyl-diphosphate synthase: ispG (GJA_3460). Alternatively: 1-Hydroxy-2-methyl-2-butenyl 4-diphosphate + H2O + Oxidized flavodoxin <=> 2-C-Methyl-D-erythritol 2,4-cyclodiphosphate + Reduced flavodoxin (R10859, EC 1.17.7.3). Catalysed by (E)-4-hydroxy-3-methylbut-2-enyl-diphosphate synthase: ispG.
Step 7: 1-Hydroxy-2-methyl-2-butenyl 4-diphosphate => Isopentenyl diphosphate. 1-Hydroxy-2-methyl-2-butenyl 4-diphosphate + 2 Reduced ferredoxin + 2 H+ <=> Isopentenyl diphosphate + 2 Oxidized ferredoxin + H2O (R05884, EC 1.17.7.4). Catalysed by 4-hydroxy-3-methylbut-2-en-1-yl diphosphate reductase: ispH (GJA_1143).
Step 8: Isopentenyl diphosphate <=> Dimethylallyl diphosphate. Reaction R01123. No gene is listed for this step.

Reaction sequence 2 (genes listed for only part of it)
Step 1: Dimethylallyl diphosphate + Isopentenyl diphosphate => Geranyl diphosphate. Dimethylallyl diphosphate + Isopentenyl diphosphate <=> Diphosphate + Geranyl diphosphate (R01658, EC 2.5.1.1). Catalysed by farnesyl diphosphate synthase: GJA_4556.
Step 2: Geranyl diphosphate + Isopentenyl diphosphate => trans,trans-Farnesyl diphosphate. Geranyl diphosphate + Isopentenyl diphosphate <=> Diphosphate + trans,trans-Farnesyl diphosphate (R02003, EC 2.5.1.10). Catalysed by farnesyl diphosphate synthase: GJA_4556.
Step 3: trans,trans-Farnesyl diphosphate + Isopentenyl diphosphate => Geranylgeranyl diphosphate. Reaction R02061. No gene is listed for this step.

Further reactions
* Acetyl-CoA <=> Acetoacetyl-CoA. 2 Acetyl-CoA <=> CoA + Acetoacetyl-CoA (R00238, EC 2.3.1.16, 2.3.1.9). Catalysed by acetyl-CoA C-acetyltransferase: GJA_44, GJA_5167, GJA_2431.
* trans-Anhydromevalonate 5-phosphate => Isopentenyl phosphate. trans-Anhydromevalonate 5-phosphate <=> Isopentenyl phosphate + CO2 (R12895, EC 4.1.1.126). Catalysed by flavin prenyltransferase: GJA_50.
* 1-Hydroxy-2-methyl-2-butenyl 4-diphosphate => Dimethylallyl diphosphate. Dimethylallyl diphosphate + 2 Oxidized ferredoxin + H2O <=> 1-Hydroxy-2-methyl-2-butenyl 4-diphosphate + 2 Reduced ferredoxin + 2 H+ (R08210, EC 1.17.7.4). Catalysed by 4-hydroxy-3-methylbut-2-en-1-yl diphosphate reductase: ispH.
* trans,trans-Farnesyl diphosphate => di-trans,poly-cis-Undecaprenyl diphosphate. trans,trans-Farnesyl diphosphate + 8 Isopentenyl diphosphate <=> di-trans,poly-cis-Undecaprenyl diphosphate + 8 Diphosphate (R06447, EC 2.5.1.31). Catalysed by undecaprenyl diphosphate synthase: uppS (GJA_2797).
* trans,trans-Farnesyl diphosphate => all-trans-Octaprenyl diphosphate. trans,trans-Farnesyl diphosphate + 5 Isopentenyl diphosphate <=> all-trans-Octaprenyl diphosphate + 5 Diphosphate (R09248, EC 2.5.1.90). Catalysed by octaprenyl-diphosphate synthase: ispB (GJA_4370).
* S-Farnesyl protein => Protein C-terminal S-farnesyl-L-cysteine. S-Farnesyl protein + H2O <=> Protein C-terminal S-farnesyl-L-cysteine + Peptide (R09845, EC 3.4.24.84). Catalysed by STE24 endopeptidase: GJA_3898.

Compounds on the reference map, across all species
Pyruvate; Acetyl-CoA; D-Glyceraldehyde 3-phosphate; Isopentenyl diphosphate; Dimethylallyl diphosphate; Acetoacetyl-CoA; Geranyl diphosphate; Geranylgeranyl diphosphate; (S)-3-Hydroxy-3-methylglutaryl-CoA; (R)-Mevalonate; trans,trans-Farnesyl diphosphate; (R)-5-Phosphomevalonate; (2E,6E)-Farnesol; (R)-5-Diphosphomevalonate; all-trans-Hexaprenyl diphosphate; cis-1,4-Polyisoprene; 2-trans,6-trans-Farnesal; all-trans-Nonaprenyl diphosphate; all-trans-Octaprenyl diphosphate; all-trans-Heptaprenyl diphosphate; Protein C-terminal S-farnesyl-L-cysteine; di-trans,poly-cis-Undecaprenyl diphosphate; Protein C-terminal S-farnesyl-L-cysteine methyl ester; Phytyl diphosphate; ditrans,polycis-Polyprenyl diphosphate; Polyprenol; 2-C-Methyl-D-erythritol 4-phosphate; 4-(Cytidine 5'-diphospho)-2-C-methyl-D-erythritol; 2-Phospho-4-(cytidine 5'-diphospho)-2-C-methyl-D-erythritol; 1-Deoxy-D-xylulose 5-phosphate; 2-C-Methyl-D-erythritol 2,4-cyclodiphosphate; 1-Hydroxy-2-methyl-2-butenyl 4-diphosphate; Isoprene; 2-cis,6-trans-Farnesyl diphosphate; all-trans-Decaprenyl diphosphate; trans,octacis-Decaprenyl diphosphate; Farnesylcysteine; 2-cis,6-cis-Farnesyl diphosphate; tritrans,heptacis-Undecaprenyl diphosphate; trans,polycis-Polyprenyl diphosphate; S-Farnesyl protein; trans,trans-Farnesyl phosphate; Isopentenyl phosphate; (R)-Mevalonate 3-phosphate; (R)-Mevalonate 3,5-bisphosphate; trans-Anhydromevalonate 5-phosphate

This pathway is Terpenoid backbone biosynthesis - Janthinobacterium agaricidamnosum.
KEGG pathway jag00900
Class: Metabolism > Metabolism of terpenoids and polyketides

Terpenoids, also known as isoprenoids, are a large class of natural products consisting of isoprene (C5) units. There are two biosynthetic pathways, the mevalonate pathway and the non-mevalonate pathway or the MEP/DOXP pathway, for the terpenoid building blocks: isopentenyl diphosphate (IPP) and dimethylallyl diphosphate (DMAPP). The action of prenyltransferases then generates higher-order building blocks: geranyl diphosphate (GPP), farsenyl diphosphate (FPP), and geranylgeranyl diphosphate (GGPP), which are the precursors of monoterpenoids (C10), sesquiterpenoids (C15), and diterpenoids (C20), respectively. Condensation of these building blocks gives rise to the precursors of sterols (C30) and carotenoids (C40). The MEP/DOXP pathway is absent in higher animals and fungi, but in green plants the MEP/DOXP and mevalonate pathways co-exist in separate cellular compartments. The MEP/DOXP pathway, operating in the plastids, is responsible for the formation of essential oil monoterpenes and linalyl acetate, some sesquiterpenes, diterpenes, and carotenoids and phytol. The mevalonate pathway, operating in the cytosol, gives rise to triterpenes, sterols, and most sesquiterpenes.

Related pathways
* Glycolysis / Gluconeogenesis; Ubiquinone and other terpenoid-quinone biosynthesis; Cysteine and methionine metabolism; Carotenoid biosynthesis
